Organism: Homo sapiens

Components:
- PLD2 (Phospholipase D2, UniProt O14939)
- TUBB4A (Tubulin beta-4A chain, UniProt P04350)
- TUBB (Tubulin beta chain, UniProt P07437)
- FAS (Tumor necrosis factor receptor superfamily member 6, UniProt P25445)
- CAD (Multifunctional protein CAD, UniProt P27708)
- DNAJA1 (DnaJ homolog subfamily A member 1, UniProt P31689)
- ARL2 (ADP-ribosylation factor-like protein 2, UniProt P36404)
- RPS27 (Small ribosomal subunit protein eS27, UniProt P42677)
- TUBA1B (Tubulin alpha-1B chain, UniProt P68363)
- TUBA4A (Tubulin alpha-4A chain, UniProt P68366)
- CDC42EP1 (Cdc42 effector protein 1, UniProt Q00587)
- TUBB3 (Tubulin beta-3 chain, UniProt Q13509)
- TUBB2A (Tubulin beta-2A chain, UniProt Q13885)
- CAPS (Calcyphosin, UniProt Q13938)
- TUBB8 (Tubulin beta-8 chain, UniProt Q3ZCM7)
- EML6 (Echinoderm microtubule-associated protein-like 6, UniProt Q6ZMW3)
- TUBA1A (Tubulin alpha-1A chain, UniProt Q71U36)
- TTC5 (Tetratricopeptide repeat protein 5, UniProt Q8N0Z6)
- MADD (MAP kinase-activating death domain protein, UniProt Q8WXG6)
- TBCD (Tubulin-specific chaperone D, UniProt Q9BTW9)
- TUBB6 (Tubulin beta-6 chain, UniProt Q9BUF5)
- TUBB2B (Tubulin beta-2B chain, UniProt Q9BVA1)
- TUBA4B (Tubulin-like protein alpha-4B, UniProt Q9H853)
- TCP11L1 (T-complex protein 11-like protein 1, UniProt Q9NUJ3)

hu.MAP: huMAP3_08179.1
Evidence: machine learning method evidence used in automatic assertion (ECO:0008004)

Complex: Predicted complex ARL2-CAD-CAPS-CDC42EP1 and others
Complex Portal accession: CPX-20873